Chromatin organisation > post-translational histone modification > histone lysine methylation > AOD group histone demethylase activities > lysine-specific demethylase (LDL/KDM1)
Oropetium thomaeum, MapMan bin assignment (PLAZA 5.0)

Identifier: 12.3.3.7.1
Parent bin: Chromatin organisation > post-translational histone modification > histone lysine methylation > AOD group histone demethylase activities

Genes assigned to this bin (3):
- Ot_Chr1_g04257
- Ot_Chr6_g01367
- Ot_Chr9_g23351
